# Cysteine and methionine metabolism - Spodoptera litura (tobacco cutworm)
KEGG pathway sliu00270
Organism: Spodoptera litura (tobacco cutworm) (Eukaryotes > Animals > Insects > Lepidoptera)
The steps and any description are KEGG's general ones. This genome's genes are matched to them by orthology.
Class: Metabolism > Amino acid metabolism

[Methionine degradation (module M00035, complete in this genome)]
1. L-Methionine => S-Adenosyl-L-methionine. Orthophosphate + Diphosphate + S-Adenosyl-L-methionine <=> ATP + L-Methionine + H2O (R00177, EC 2.5.1.6). Catalysed by S-adenosylmethionine synthetase: Sam-S (111355404).
2. S-Adenosyl-L-methionine => S-Adenosyl-L-homocysteine. S-Adenosyl-L-methionine + DNA cytosine <=> S-Adenosyl-L-homocysteine + 5-Methylcytosine in DNA (R04858, EC 2.1.1.37). Catalysed by DNA (cytosine-5)-methyltransferase 1: Dnmt1 (111348023).
3. S-Adenosyl-L-homocysteine => L-Homocysteine. S-Adenosyl-L-homocysteine + H2O <=> Adenosine + L-Homocysteine (R00192, EC 3.13.2.1). Catalysed by adenosylhomocysteinase: 111362638, Ahcy (111363892).
4. L-Serine + L-Homocysteine => L-Cystathionine. L-Serine + L-Homocysteine <=> L-Cystathionine + H2O (R01290, EC 4.2.1.22). Catalysed by cystathionine beta-synthase: LOC111350439 (111350439), LOC111350571 (111350571).

[Methionine salvage pathway (module M00034, partly present)]
1. L-Methionine => S-Adenosyl-L-methionine. Reaction R00177 (Sam-S), as in step 1 of module M00035.
2. S-Adenosyl-L-methionine => S-Adenosylmethioninamine. S-Adenosyl-L-methionine + H+ <=> S-Adenosylmethioninamine + CO2 (R00178, EC 4.1.1.50). Catalysed by S-adenosylmethionine decarboxylase: SamDC (111354208).
3. S-Adenosylmethioninamine => 5'-Methylthioadenosine. S-Adenosylmethioninamine + Putrescine <=> 5'-Methylthioadenosine + Spermidine (R01920, EC 2.5.1.16). Catalysed by spermidine synthase: SpdS (111348317).
4. 5'-Methylthioadenosine => 5-Methylthio-D-ribose. Reaction R01401. No gene is listed for this step.
5. 5-Methylthio-D-ribose => S-Methyl-5-thio-D-ribose 1-phosphate. Reaction R04143. No gene is listed for this step.
  Alternative to steps 4-5: 5'-Methylthioadenosine => S-Methyl-5-thio-D-ribose 1-phosphate. 5'-Methylthioadenosine + Orthophosphate <=> Adenine + S-Methyl-5-thio-D-ribose 1-phosphate (R01402, EC 2.4.2.28). Catalysed by 5'-methylthioadenosine phosphorylase: 111364548.
6. S-Methyl-5-thio-D-ribose 1-phosphate <=> S-Methyl-5-thio-D-ribulose 1-phosphate (R04420, EC 5.3.1.23). Catalysed by methylthioribose-1-phosphate isomerase: 111355648.
7. S-Methyl-5-thio-D-ribulose 1-phosphate => 2,3-Diketo-5-methylthiopentyl-1-phosphate. S-Methyl-5-thio-D-ribulose 1-phosphate <=> 2,3-Diketo-5-methylthiopentyl-1-phosphate + H2O (R07392, EC 4.2.1.109). Catalysed by methylthioribulose-1-phosphate dehydratase: 111357648.
8. 2,3-Diketo-5-methylthiopentyl-1-phosphate => 2-Hydroxy-3-keto-5-methylthiopentenyl-1-phosphate. Reaction R07393. No gene is listed for this step.
9. 2-Hydroxy-3-keto-5-methylthiopentenyl-1-phosphate => 1,2-Dihydroxy-5-(methylthio)pent-1-en-3-one. Reaction R07394. No gene is listed for this step.
10. 1,2-Dihydroxy-5-(methylthio)pent-1-en-3-one => 4-Methylthio-2-oxobutanoic acid. 1,2-Dihydroxy-5-(methylthio)pent-1-en-3-one + Oxygen <=> 4-Methylthio-2-oxobutanoic acid + Formate (R07364, EC 1.13.11.54). Catalysed by 1,2-dihydroxy-3-keto-5-methylthiopentene dioxygenase: Adi1 (111362334).
11. 4-Methylthio-2-oxobutanoic acid => L-Methionine. 4-Methylthio-2-oxobutanoic acid + L-Glutamate <=> L-Methionine + 2-Oxoglutarate (R07396, EC 2.6.1.5). Catalysed by tyrosine aminotransferase: 111362089, 111362092.

[Further reactions]
  L-Cystathionine => L-Homocysteine. L-Cystathionine + H2O <=> L-Homocysteine + Ammonia + Pyruvate (R01286, EC 4.4.1.13). Catalysed by kynurenine---oxoglutarate transaminase / cysteine-S-conjugate beta-lyase / glutamine---phenylpyruvate transaminase: Kyat (111352778).
  L-Cystathionine <=> L-Cysteine. L-Cystathionine + H2O <=> L-Cysteine + Ammonia + 2-Oxobutanoate (R01001, EC 4.4.1.1). Catalysed by cystathionine gamma-lyase: Cth (111352844), 111353308, 111353483.
  O-Acetyl-L-serine + Hydrogen sulfide => L-Cysteine. O-Acetyl-L-serine + Hydrogen sulfide <=> L-Cysteine + Acetate (R00897, EC 2.5.1.47). Catalysed by cysteine synthase: 111359118, 111359198.
  S-Adenosyl-L-methionine => S-Adenosyl-L-homocysteine. S-Adenosyl-L-methionine + Glycine <=> S-Adenosyl-L-homocysteine + Sarcosine (R00367, EC 2.1.1.20). Catalysed by glycine N-methyltransferase: 111358440.
  S-Adenosylmethioninamine => 5'-Methylthioadenosine. S-Adenosylmethioninamine + Spermidine <=> 5'-Methylthioadenosine + Spermine (R02869, EC 2.5.1.22). Catalysed by spermine synthase: 111349681.
  1,2-Dihydroxy-5-(methylthio)pent-1-en-3-one => 3-(Methylthio)propanoate. 1,2-Dihydroxy-5-(methylthio)pent-1-en-3-one + Oxygen <=> 3-(Methylthio)propanoate + Formate + CO (R07363, EC 1.13.11.53). Catalysed by 1,2-dihydroxy-3-keto-5-methylthiopentene dioxygenase: Adi1.
  L-Homocysteine => L-Methionine. S-Methyl-L-methionine + L-Homocysteine <=> 2 L-Methionine (R11063, EC 2.1.1.10). Catalysed by homocysteine S-methyltransferase: LOC111349113 (111349113), LOC111361772 (111361772).
  2-Oxobutanoate <=> (S)-2-Aminobutanoate. (S)-2-Aminobutanoate + 2-Oxoglutarate <=> 2-Oxobutanoate + L-Glutamate (R10991, EC 2.6.1.42). Catalysed by branched-chain amino acid aminotransferase: Bcat (111358288).
  (S)-2-Aminobutanoate => gamma-L-Glutamyl-L-2-aminobutyrate. ATP + L-Glutamate + (S)-2-Aminobutanoate <=> ADP + Orthophosphate + gamma-L-Glutamyl-L-2-aminobutyrate (R10993, EC 6.3.2.2). Catalysed by glutamate---cysteine ligase catalytic subunit: Gclc (111356306); glutamate---cysteine ligase regulatory subunit: Gclm (111350803).
  gamma-L-Glutamyl-L-2-aminobutyrate => Ophthalmate. ATP + gamma-L-Glutamyl-L-2-aminobutyrate + Glycine <=> ADP + Orthophosphate + Ophthalmate (R10994, EC 6.3.2.3). Catalysed by glutathione synthase: 111350758.
  2-Oxobutanoate <=> (S)-2-Aminobutanoate. L-Alanine + 2-Oxobutanoate <=> Pyruvate + (S)-2-Aminobutanoate (R10992, EC 2.6.1.44). Catalysed by alanine-glyoxylate transaminase / (R)-3-amino-2-methylpropionate-pyruvate transaminase: 111359232.
  L-Cysteine <=> Pyruvate. L-Cysteine + H2O <=> Hydrogen sulfide + Pyruvate + Ammonia (R00782, EC 4.4.1.1, 4.4.1.13). Catalysed by kynurenine---oxoglutarate transaminase / cysteine-S-conjugate beta-lyase / glutamine---phenylpyruvate transaminase: Kyat; cystathionine gamma-lyase: Cth, 111353308, 111353483.
  L-Cysteine => 3-Sulfino-L-alanine. L-Cysteine + Oxygen <=> 3-Sulfino-L-alanine (R00893, EC 1.13.11.20). Catalysed by cysteine dioxygenase: 111349858.
  3-Sulfino-L-alanine => 3-Sulfinylpyruvate. 3-Sulfino-L-alanine + 2-Oxoglutarate <=> 3-Sulfinylpyruvate + L-Glutamate (R02619, EC 2.6.1.1). Catalysed by aspartate aminotransferase, cytoplasmic: Got1 (111357748); aspartate aminotransferase, mitochondrial: Got2 (111352676).
  Mercaptopyruvate => 3-Mercaptolactate. 3-Mercaptolactate + NAD+ <=> Mercaptopyruvate + NADH + H+ (R03104, EC 1.1.1.27). Catalysed by L-lactate dehydrogenase: 111360692.
  L-Cysteine <=> Mercaptopyruvate. L-Cysteine + 2-Oxoglutarate <=> Mercaptopyruvate + Glutamate (R00896, EC 2.6.1.1). Catalysed by aspartate aminotransferase, cytoplasmic: Got1; aspartate aminotransferase, mitochondrial: Got2.
  L-Cysteate <=> 3-Sulfopyruvate. L-Cysteate + 2-Oxoglutarate <=> 3-Sulfopyruvate + L-Glutamate (R02433, EC 2.6.1.1). Catalysed by aspartate aminotransferase, cytoplasmic: Got1; aspartate aminotransferase, mitochondrial: Got2.
  L-Cystine => Thiocysteine. L-Cystine + H2O <=> Pyruvate + Ammonia + Thiocysteine (R02408, EC 4.4.1.1, 4.4.1.13). Catalysed by kynurenine---oxoglutarate transaminase / cysteine-S-conjugate beta-lyase / glutamine---phenylpyruvate transaminase: Kyat; cystathionine gamma-lyase: Cth, 111353308, 111353483.
  O-Phospho-L-serine <=> 3-Phosphonooxypyruvate. O-Phospho-L-serine + 2-Oxoglutarate <=> 3-Phosphonooxypyruvate + L-Glutamate (R04173, EC 2.6.1.52). Catalysed by phosphoserine aminotransferase: Psat1 (111355612).
  3-Phosphonooxypyruvate <=> 3-Phospho-D-glycerate. 3-Phospho-D-glycerate + NAD+ <=> 3-Phosphonooxypyruvate + NADH + H+ (R01513, EC 1.1.1.95). Catalysed by D-3-phosphoglycerate dehydrogenase / 2-oxoglutarate reductase: 111360619.
  O-Phospho-L-serine => L-Cysteine. O-Phospho-L-serine + Hydrogen sulfide <=> L-Cysteine + Orthophosphate (R07274, EC 2.5.1.47). Catalysed by cysteine synthase: 111359118, 111359198.
  (2R)-3-Sulfolactate <=> 3-Sulfopyruvate. (2R)-3-Sulfolactate + NAD+ <=> 3-Sulfopyruvate + NADH + H+ (R07136, EC 1.1.1.37). Catalysed by malate dehydrogenase: Mdh1 (111348413), 111356200; malate dehydrogenase: 111347848, 111348487, 111353739, 111358311, 111358396, Mdh2 (111359992).

[Other genes on the map]
  111360691: L-lactate dehydrogenase

[Modules complete in this genome]
  Methionine degradation (M00035)
  Cysteine biosynthesis, homocysteine + serine => cysteine (M00338)
